Transport reactions in Esox lucius (part 7 of 19)
Subsystem of 8010 (GEMsforTrophicLevels), a genome-scale metabolic model of Esox lucius. It holds 3912 reactions and 720 genes.

1095. HMR_6374
   H+ [extracellular] + serine [extracellular] => H+ [cytosol] + serine [cytosol]
   Genes: slc38a5b or slc36a4 or si:dkey-126h10.1 or slc36a1
   Evidence: PMID 12748860

1096. HMR_8687
   cystine [extracellular] + serine [cytosol] => cystine [cytosol] + serine [extracellular]
   Genes: slc3a1 and slc7a9 and slc7a6

1097. HMR_6375
   Na+ [extracellular] + serine [extracellular] => Na+ [cytosol] + serine [cytosol]
   Genes: LOC105027727 or slc38a4 or slc6a15
   Evidence: PMID 12845534, 10823827, 11452978, 15632147

1098. HMR_5114
   serine [cytosol] => serine [mitochondria]
   Genes: sfxn3 or sfxn1
   Evidence: PMID 30442778

1099. HMR_4468
   serine [cytosol] <=> serine [peroxisome]

1100. HMR_6381
   H+ [cytosol] + Na+ [extracellular] + serine [extracellular] => H+ [extracellular] + Na+ [cytosol] + serine [cytosol]
   Genes: slc38a4 or LOC105022377
   Evidence: PMID 12845534

1101. HMR_8735
   H+ [cytosol] + 2 Na+ [extracellular] + serine [extracellular] => H+ [extracellular] + 2 Na+ [cytosol] + serine [cytosol]
   Genes: LOC105022377

1102. HMR_9600
   chloride [extracellular] + 2 Na+ [extracellular] + serine [extracellular] => chloride [cytosol] + 2 Na+ [cytosol] + serine [cytosol]
   Genes: slc6a9

1103. Serine Transport by B0At3 (SERB0AT3tc)
   chloride [extracellular] + Na+ [extracellular] + serine [extracellular] => chloride [cytosol] + Na+ [cytosol] + serine [cytosol]
   Genes: (LOC105018833 or slc6a18) and cltrn

1104. HMR_5530
   threonine [cytosol] + tryptophan [extracellular] <=> threonine [extracellular] + tryptophan [cytosol]
   Genes: slc7a5 or LOC105021086 or abca1b
   Evidence: PMID 14770309, 14770310

1105. HMR_5326
   Na+ [extracellular] + threonine [extracellular] => Na+ [cytosol] + threonine [cytosol]
   Genes: slc38a4 or slc6a15
   Evidence: PMID 12845534, 10823827, 11452978, 15632147

1106. HMR_5547
   threonine [cytosol] + tyrosine [extracellular] <=> threonine [extracellular] + tyrosine [cytosol]
   Genes: slc4a5b or slc4a5a or slc7a5
   Evidence: PMID 14770309, 14770310

1107. HMR_5572
   threonine [cytosol] + valine [extracellular] <=> threonine [extracellular] + valine [cytosol]
   Genes: slc7a5
   Evidence: PMID 14770309, 14770310

1108. HMR_5787
   Na+ [extracellular] + threonine [extracellular] + tryptophan [cytosol] => Na+ [cytosol] + threonine [cytosol] + tryptophan [extracellular]
   Genes: slc7a6
   Evidence: PMID 14770309, 14770310

1109. HMR_5674
   Na+ [extracellular] + threonine [cytosol] + tryptophan [extracellular] => Na+ [cytosol] + threonine [extracellular] + tryptophan [cytosol]
   Genes: slc7a5 or slc7a6
   Evidence: PMID 14770309, 14770310

1110. HMR_5789
   Na+ [extracellular] + threonine [extracellular] + tyrosine [cytosol] => Na+ [cytosol] + threonine [cytosol] + tyrosine [extracellular]
   Genes: slc7a6
   Evidence: PMID 14770309, 14770310

1111. HMR_5704
   Na+ [extracellular] + threonine [cytosol] + tyrosine [extracellular] => Na+ [cytosol] + threonine [extracellular] + tyrosine [cytosol]
   Genes: slc7a6
   Evidence: PMID 14770309, 14770310

1112. HMR_5792
   Na+ [extracellular] + proline [cytosol] + threonine [extracellular] => Na+ [cytosol] + proline [extracellular] + threonine [cytosol]
   Genes: slc7a6
   Evidence: PMID 14770309, 14770310

1113. HMR_5742
   Na+ [extracellular] + proline [extracellular] + tryptophan [cytosol] => Na+ [cytosol] + proline [cytosol] + tryptophan [extracellular]
   Genes: slc7a6
   Evidence: PMID 14770309, 14770310

1114. HMR_5671
   Na+ [extracellular] + proline [cytosol] + tryptophan [extracellular] => Na+ [cytosol] + proline [extracellular] + tryptophan [cytosol]
   Genes: slc7a5 or slc7a6
   Evidence: PMID 14770309, 14770310

1115. HMR_5744
   Na+ [extracellular] + proline [extracellular] + tyrosine [cytosol] => Na+ [cytosol] + proline [cytosol] + tyrosine [extracellular]
   Genes: slc7a6
   Evidence: PMID 14770309, 14770310

1116. HMR_5701
   Na+ [extracellular] + proline [cytosol] + tyrosine [extracellular] => Na+ [cytosol] + proline [extracellular] + tyrosine [cytosol]
   Genes: slc7a6
   Evidence: PMID 14770309, 14770310

1117. HMR_5748
   Na+ [extracellular] + proline [extracellular] + valine [cytosol] => Na+ [cytosol] + proline [cytosol] + valine [extracellular]
   Genes: slc7a6
   Evidence: PMID 14770309, 14770310

1118. HMR_5777
   Na+ [extracellular] + proline [cytosol] + valine [extracellular] => Na+ [cytosol] + proline [extracellular] + valine [cytosol]
   Genes: slc7a6
   Evidence: PMID 14770309, 14770310

1119. HMR_5749
   Na+ [extracellular] + proline [extracellular] + threonine [cytosol] => Na+ [cytosol] + proline [cytosol] + threonine [extracellular]
   Genes: slc7a6
   Evidence: PMID 14770309, 14770310

1120. HMR_4963
   glutamate [mitochondria] + proline [cytosol] => glutamate [cytosol] + proline [mitochondria]
   Evidence: PMID 11004451, 8898903

1121. HMR_4931
   cystine [extracellular] + glutamate [cytosol] => cystine [cytosol] + glutamate [extracellular]
   Genes: (slc7a11 or slc7a2) and (LOC105029474 or slc3a2b)
   Evidence: PMID 14770309, 14770310

1122. HMR_4932
   glutamate [extracellular] + H+ [extracellular] + K+ [cytosol] + 3 Na+ [extracellular] => glutamate [cytosol] + H+ [cytosol] + K+ [extracellular] + 3 Na+ [cytosol]
   Genes: LOC105025304 or slc1a2b or slc1a7a or slc1a1 or slc1a9 or slc1a3a or slc1a6 or ENSELUG00000023711 or slc1a7b
   Evidence: PMID 14530974

1123. HMR_5332
   ATP [cytosol] + glutamate [cytosol] + H2O [cytosol] => ADP [cytosol] + glutamate [extracellular] + H+ [cytosol] + Pi [cytosol]
   Genes: LOC105008614 or slc17a7a or slc17a6a or slc17a8

1124. HMR_5330
   glutamate [extracellular] + Na+ [extracellular] => glutamate [cytosol] + Na+ [cytosol]
   Genes: LOC105025304 or LOC105027727 or slc1a2b or ENSELUG00000007774 or slc1a7a or slc1a1 or slc1a9 or slc1a3a or slc1a6 or ENSELUG00000023711 or slc1a7b
   Evidence: PMID 10823827

1125. HMR_3825
   aspartate [mitochondria] + glutamate [cytosol] + H+ [inner mitochondria] => aspartate [cytosol] + glutamate [mitochondria] + H+ [mitochondria]
   Genes: slc25a12 or LOC105030261 or LOC105022489
   Evidence: PMID 14598172, 18406340

1126. HMR_9737
   aspartate [cytosol] => aspartate [extracellular]

1127. HMR_5328
   aspartate [extracellular] + Na+ [extracellular] => aspartate [cytosol] + Na+ [cytosol]
   Genes: LOC105025304 or slc1a2b or ENSELUG00000007774 or slc1a1 or slc1a9 or slc1a3a or slc1a6 or ENSELUG00000023711
   Evidence: PMID 10823827

1128. HMR_3863
   3-sulfinoalanine [cytosol] + aspartate [mitochondria] <=> 3-sulfinoalanine [mitochondria] + aspartate [cytosol]
   Genes: slc25a12 or LOC105030261 or LOC105022489

1129. HMR 3864 (HMR_3864)
   3-sulfinoalanine [mitochondria] + glutamate [cytosol] + H+ [inner mitochondria] => 3-sulfinoalanine [cytosol] + glutamate [mitochondria] + H+ [mitochondria]
   Genes: slc25a12 or LOC105030261 or LOC105022489

1130. HMR_5447
   aspartate [extracellular] + H+ [extracellular] + K+ [cytosol] + 3 Na+ [extracellular] => aspartate [cytosol] + H+ [cytosol] + K+ [extracellular] + 3 Na+ [cytosol]
   Genes: LOC105025304 or slc1a2b or slc1a7a or slc1a1 or slc1a9 or slc1a3a or slc1a6 or ENSELUG00000023711 or slc1a7b
   Evidence: PMID 14530974

1131. Aspartate Intake by System Asct-1 Transporter (ASPPROASCT1)
   aspartate [extracellular] + Na+ [extracellular] + proline [cytosol] => aspartate [cytosol] + Na+ [cytosol] + proline [extracellular]
   Genes: slc1a4
   Evidence: PMID 14502423, 11824937

1132. HMR_6373
   H+ [extracellular] + proline [extracellular] => H+ [cytosol] + proline [cytosol]
   Genes: slc38a5b or slc36a4 or si:dkey-126h10.1 or slc36a1
   Evidence: PMID 12748860

1133. HMR_5125
   proline [cytosol] + H+ [inner mitochondria] => H+ [mitochondria] + proline [mitochondria]
   Evidence: PMID 11004451

1134. HMR_5126
   proline [mitochondria] + H+ [inner mitochondria] => H+ [mitochondria] + proline [cytosol]

1135. Transport of L-Proline   via Proton Symport, Reversible, Lysosomal (PROt2rL), EC 1.14.11.2
   H+ [lysosome] + proline [lysosome] <=> H+ [cytosol] + proline [cytosol]
   Genes: slc36a1
   Evidence: PMID 11390972, 11959859

1136. Transport of L-Proline, Mitochondrial (PROtm), EC 1.5.99.8
   proline [cytosol] => proline [mitochondria]

1137. Glutamate Intake by System Asct-1 Transporter (GLUPROASCT1)
   glutamate [extracellular] + Na+ [extracellular] + proline [cytosol] => glutamate [cytosol] + Na+ [cytosol] + proline [extracellular]
   Genes: slc1a4
   Evidence: PMID 14502423, 11824937

1138. HMR_8888
   glutamate [cytosol] <=> glutamate [endoplasmic reticulum]

1139. Orotate-Glutamate Antiport (OROTGLUt), EC 3.1.1.31
   glutamate [cytosol] + orotate [extracellular] <=> glutamate [extracellular] + orotate [cytosol]
   Genes: LOC105021435 or LOC105021412

1140. Glutamate Transport by B0At3 (GLUB0AT3tc)
   chloride [extracellular] + glutamate [extracellular] + Na+ [extracellular] => chloride [cytosol] + glutamate [cytosol] + Na+ [cytosol]
   Genes: (LOC105018833 or slc6a18) and cltrn

1141. HMR_4875
   orotate [cytosol] <=> orotate [extracellular]
   Evidence: PMID 7419607

1142. Orotate Transporter (OROte)
   H+ [extracellular] + orotate [extracellular] => H+ [cytosol] + orotate [cytosol]
   Evidence: PMID 21749716

1143. Transport of L-Proline by the Apical Imino Amino Acid Transporters (PROIMINOtc)
   chloride [extracellular] + 2 Na+ [extracellular] + proline [extracellular] => chloride [cytosol] + 2 Na+ [cytosol] + proline [cytosol]
   Genes: cltrn and LOC105019183
   Evidence: PMID 19657969, 15632147, 18195088, 18400692

1144. HMR_5794
   Na+ [extracellular] + threonine [extracellular] + valine [cytosol] => Na+ [cytosol] + threonine [cytosol] + valine [extracellular]
   Genes: slc7a6
   Evidence: PMID 14770309, 14770310

1145. HMR_5779
   Na+ [extracellular] + threonine [cytosol] + valine [extracellular] => Na+ [cytosol] + threonine [extracellular] + valine [cytosol]
   Genes: slc7a6
   Evidence: PMID 14770309, 14770310

1146. HMR_5089
   valine [cytosol] <=> valine [extracellular]
   Genes: ((slc7a8a or slc7a8b) and (LOC105029474 or slc3a2b)) or slc43a1a or slc7a3b or LOC105024665 or slc7a2 or slc7a1a or slc43a2a or slc7a5 or slc43a2b or slc43a1b or slc36a1 or slc7a7
   Evidence: PMID 12930836, 16288981, 911815, 10049700, 10574970, 11389679, 11557028, 11564694, 12824232, 14574404

1147. HMR_5314
   Na+ [extracellular] + valine [extracellular] => Na+ [cytosol] + valine [cytosol]
   Genes: LOC105027727 or slc6a15
   Evidence: PMID 12930836, 17322374

1148. HMR_5529
   tryptophan [cytosol] + valine [extracellular] <=> tryptophan [extracellular] + valine [cytosol]
   Genes: slc7a5 or LOC105021086 or abca1b
   Evidence: PMID 14770309, 14770310

1149. HMR_5080
   tryptophan [cytosol] <=> tryptophan [extracellular]
   Genes: ((slc7a8a or slc7a8b) and (LOC105029474 or slc3a2b)) or slc43a1a or slc7a3b or LOC105024665 or slc7a2 or slc7a1a or slc43a2a or slc7a5 or slc43a2b or slc16a10 or slc43a1b or slc36a1 or slc7a7
   Evidence: PMID 12930836, 16288981, 911815, 10049700, 10574970, 11389679, 11557028, 11564694, 12824232, 14574404

1150. HMR_5317
   Na+ [extracellular] + tryptophan [extracellular] => Na+ [cytosol] + tryptophan [cytosol]
   Genes: LOC105027727

1151. HMR_5524
   tryptophan [cytosol] + tyrosine [extracellular] <=> tryptophan [extracellular] + tyrosine [cytosol]
   Genes: slc7a5
   Evidence: PMID 14770309, 14770310

1152. HMR_5668
   Na+ [extracellular] + tryptophan [extracellular] + tyrosine [cytosol] => Na+ [cytosol] + tryptophan [cytosol] + tyrosine [extracellular]
   Genes: slc7a5 or slc7a6
   Evidence: PMID 14770309, 14770310

1153. HMR_5697
   Na+ [extracellular] + tryptophan [cytosol] + tyrosine [extracellular] => Na+ [cytosol] + tryptophan [extracellular] + tyrosine [cytosol]
   Genes: slc7a6
   Evidence: PMID 14770309, 14770310

1154. HMR_5673
   Na+ [extracellular] + tryptophan [extracellular] + valine [cytosol] => Na+ [cytosol] + tryptophan [cytosol] + valine [extracellular]
   Genes: slc7a5 or slc7a6
   Evidence: PMID 14770309, 14770310

1155. HMR_5772
   Na+ [extracellular] + tryptophan [cytosol] + valine [extracellular] => Na+ [cytosol] + tryptophan [extracellular] + valine [cytosol]
   Genes: slc7a6
   Evidence: PMID 14770309, 14770310

1156. Transport of 3-Hydroxy-L-Kynurenine (HKYNRtr)
   tryptophan [cytosol] + 3-hydroxy-L-kynurenine [extracellular] <=> 3-hydroxy-L-kynurenine [cytosol] + tryptophan [extracellular]
   Genes: slc7a5

1157. Tyrptophan Transport by B0At3 (TRPB0AT3tc)
   chloride [extracellular] + Na+ [extracellular] + tryptophan [extracellular] => chloride [cytosol] + Na+ [cytosol] + tryptophan [cytosol]
   Genes: (LOC105018833 or slc6a18) and cltrn

1158. HMR_5546
   tyrosine [cytosol] + valine [extracellular] <=> tyrosine [extracellular] + valine [cytosol]
   Genes: slc7a5
   Evidence: PMID 14770309, 14770310

1159. HMR_5074
   tyrosine [cytosol] <=> tyrosine [extracellular]
   Genes: ((slc7a8a or slc7a8b) and (LOC105029474 or slc3a2b)) or slc43a1a or slc7a3b or LOC105024665 or slc7a2 or slc7a1a or slc43a2a or slc7a5 or slc43a2b or slc16a10 or slc43a1b or slc36a1 or slc7a7
   Evidence: PMID 12930836, 16288981, 911815, 10049700, 10574970, 11389679, 11557028, 11564694, 12824232, 14574404

1160. HMR_5318
   Na+ [extracellular] + tyrosine [extracellular] => Na+ [cytosol] + tyrosine [cytosol]
   Genes: LOC105027727

1161. HMR_5774
   Na+ [extracellular] + tyrosine [cytosol] + valine [extracellular] => Na+ [cytosol] + tyrosine [extracellular] + valine [cytosol]
   Genes: slc7a6
   Evidence: PMID 14770309, 14770310

1162. HMR_5703
   Na+ [extracellular] + tyrosine [extracellular] + valine [cytosol] => Na+ [cytosol] + tyrosine [cytosol] + valine [extracellular]
   Genes: slc7a6
   Evidence: PMID 14770309, 14770310

1163. HMR_5099
   tyrosine [cytosol] + H+ [inner mitochondria] => H+ [mitochondria] + tyrosine [mitochondria]
   Evidence: PMID 12930836, 16288981, 911815, 10049700, 10574970, 11389679, 11557028, 11564694, 12824232, 14574404

1164. Vesicular Transport (r1078)
   tyrosine [cytosol] => tyrosine [mitochondria]
   Evidence: PMID 10049700, 10574970, 11389679, 11557028, 11564694, 12824232, 12930836, 14574404, 16288981, 911815

1165. HMR_9598
   chloride [extracellular] + 2 Na+ [extracellular] + valine [extracellular] => chloride [cytosol] + 2 Na+ [cytosol] + valine [cytosol]
   Genes: slc6a9

1166. HMR_5951
   ornithine [extracellular] + valine [cytosol] => ornithine [cytosol] + valine [extracellular]
   Genes: slc3a1 and slc7a9 and slc7a6
   Evidence: PMID 14770309, 14770310

1167. Valine Transport by B0At3 (VALB0AT3tc)
   chloride [extracellular] + Na+ [extracellular] + valine [extracellular] => chloride [cytosol] + Na+ [cytosol] + valine [cytosol]
   Genes: (LOC105018833 or slc6a18) and cltrn

1168. HMR_5118
   valine [cytosol] + H+ [inner mitochondria] => H+ [mitochondria] + valine [mitochondria]

1169. Valine Reversible Mitochondrial Transport (VALt5m)
   valine [cytosol] <=> valine [mitochondria]
   Evidence: PMID 11004451

1170. Tyrosine Transport by B0At3 (TYRB0AT3tc)
   chloride [extracellular] + Na+ [extracellular] + tyrosine [extracellular] => chloride [cytosol] + Na+ [cytosol] + tyrosine [cytosol]
   Genes: (LOC105018833 or slc6a18) and cltrn

1171. HMR_5952
   ornithine [extracellular] + threonine [cytosol] => ornithine [cytosol] + threonine [extracellular]
   Genes: slc3a1 and slc7a9 and slc7a6
   Evidence: PMID 14770309, 14770310

1172. HMR_5117
   threonine [cytosol] => threonine [mitochondria]
   Evidence: PMID 911815, 12930836, 16288981

1173. HMR_9597
   chloride [extracellular] + methionine [extracellular] + 2 Na+ [extracellular] => chloride [cytosol] + methionine [cytosol] + 2 Na+ [cytosol]
   Genes: slc6a9

1174. Transport of Methionine by Y+Lat1 Or Y+Lat2 with Symporter of H (METyLATthc)
   arginine [cytosol] + H+ [extracellular] + methionine [extracellular] => arginine [extracellular] + H+ [cytosol] + methionine [cytosol]
   Genes: ((LOC105029474 or slc3a2b) and slc7a6) or ((LOC105029474 or slc3a2b) and slc7a7)
   Evidence: PMID 11546643, 18195088

1175. Methionine Transport by B0At3 (METB0AT3tc)
   chloride [extracellular] + methionine [extracellular] + Na+ [extracellular] => chloride [cytosol] + methionine [cytosol] + Na+ [cytosol]
   Genes: (LOC105018833 or slc6a18) and cltrn

1176. Transport of Phenylalanine by Y+Lat1 Or Y+Lat2 with Symport of H (PHEyLATthc)
   arginine [cytosol] + H+ [extracellular] + phenylalanine [extracellular] => arginine [extracellular] + H+ [cytosol] + phenylalanine [cytosol]
   Genes: ((LOC105029474 or slc3a2b) and slc7a6) or ((LOC105029474 or slc3a2b) and slc7a7)
   Evidence: PMID 11546643, 18195088

1177. HMR_5115
   phenylalanine [cytosol] + H+ [inner mitochondria] => H+ [mitochondria] + phenylalanine [mitochondria]

1178. HMR_5116
   phenylalanine [mitochondria] + H+ [inner mitochondria] => H+ [mitochondria] + phenylalanine [cytosol]

1179. Transport of Methyl-Histidine by System L Transport (Lat2) (3MHISt3), EC 3.1.1.4
   phenylalanine [cytosol] + 3-Methylhistidine [extracellular] <=> phenylalanine [extracellular] + 3-Methylhistidine [cytosol]
   Evidence: PMID 2506342

1180. Transport of Methyl-Histidine by System N Transport (3MHISt1), EC 3.1.1.4
   Na+ [cytosol] + 3-Methylhistidine [cytosol] <=> Na+ [extracellular] + 3-Methylhistidine [extracellular]
   Evidence: PMID 2506342

1181. Transport of Methyl-Histidine by System L Transport (Lat1) (3MHISt2), EC 3.1.1.4
   leucine [cytosol] + 3-Methylhistidine [extracellular] <=> leucine [extracellular] + 3-Methylhistidine [cytosol]
   Evidence: PMID 2506342

1182. Leucine Transport by B0At3 (LEUB0AT3tc)
   chloride [extracellular] + leucine [extracellular] + Na+ [extracellular] => chloride [cytosol] + leucine [cytosol] + Na+ [cytosol]
   Genes: (LOC105018833 or slc6a18) and cltrn

1183. Hydrolysis of Leucylleucine (LEULEULAPc), EC 3.4.13
   H2O + Leucylleucine <=> 2 leucine  (cytosol)
   Genes: lap3
   Evidence: PMID 1908238, 1931152

1184. Transport of 3-O-Methyldopa (CE2176t)
   leucine [cytosol] + 3-O-methyldopa [extracellular] <=> 3-O-methyldopa [cytosol] + leucine [extracellular]
   Evidence: PMID 2095572

1185. Transport of 3-Methoxy-Tyrosine into Mitochondrial (CE2176tm)
   3-O-methyldopa [cytosol] => 3-O-methyldopa [mitochondria]

1186. Phenylalanine Transport by B0At3 (PHEB0AT3tc)
   chloride [extracellular] + Na+ [extracellular] + phenylalanine [extracellular] => chloride [cytosol] + Na+ [cytosol] + phenylalanine [cytosol]
   Genes: (LOC105018833 or slc6a18) and cltrn

1187. HMR_6321
   H+ [cytosol] + lysine [mitochondria] => H+ [mitochondria] + lysine [cytosol]
   Genes: ENSELUG00000034653
   Evidence: PMID 14598172, 8132483

1188. HMR_8917
   lysine [extracellular] + Na+ [extracellular] => lysine [cytosol] + Na+ [cytosol]
   Genes: si:dkey-119m7.4 or si:dkey-166k12.1 or oatx or slc22a4

1189. HMR_9596
   chloride [extracellular] + lysine [extracellular] + 2 Na+ [extracellular] => chloride [cytosol] + lysine [cytosol] + 2 Na+ [cytosol]
   Genes: slc6a9

1190. HMR_6384
   H+ [cytosol] + histidine [extracellular] + Na+ [extracellular] => H+ [extracellular] + histidine [cytosol] + Na+ [cytosol]
   Genes: LOC105022377
   Evidence: PMID 12845534

1191. HMR 9593 (HMR_9593)
   chloride [extracellular] + histidine [extracellular] + 2 Na+ [extracellular] => chloride [cytosol] + histidine [cytosol] + 2 Na+ [cytosol]
   Genes: slc6a9

1192. HMR_6379
   homoserine [extracellular] + Na+ [extracellular] => homoserine [cytosol] + Na+ [cytosol]
   Genes: slc7a3b or LOC105024665 or slc7a2 or slc7a1a
   Evidence: PMID 12845534, 10823827, 11452978, 15632147

1193. Transport of L-Homoserine, Mitochondrial (r2535m)
   homoserine [mitochondria] <=> homoserine [cytosol]

1194. HMR_6383
   H+ [cytosol] + homoserine [extracellular] + Na+ [extracellular] => H+ [extracellular] + homoserine [cytosol] + Na+ [cytosol]
   Genes: slc7a3b or LOC105024665 or slc7a2 or slc7a1a
   Evidence: PMID 12845534

1195. HMR_4982
   sarcosine [cytosol] <=> sarcosine [extracellular]
   Evidence: PMID 11004451, 4684694, 5096515, 7388024

1196. HMR_8731
   sarcosine [cytosol] <=> sarcosine [mitochondria]

1197. HMR_3850
   sarcosine [cytosol] <=> sarcosine [peroxisome]

1198. HMR_9616
   chloride [extracellular] + glycine [extracellular] + Na+ [extracellular] => chloride [cytosol] + glycine [cytosol] + Na+ [cytosol]
   Genes: slc6a9 or slc6a5

1199. Glutamine Transport by B0At3 (GLNB0AT3tc)
   chloride [extracellular] + glutamine [extracellular] + Na+ [extracellular] => chloride [cytosol] + glutamine [cytosol] + Na+ [cytosol]
   Genes: (LOC105018833 or slc6a18) and cltrn

1200. Diffusion of Putriscine into the Endothelial Cells (PTCRTD)
   putrescine [extracellular] <=> putrescine [cytosol]
   Evidence: PMID 9505881, 11564949

1201. HMR_4959
   putrescine [cytosol] <=> putrescine [mitochondria]
   Evidence: PMID 1526979

1202. Transport of Hydroxy-Proline (4HPROLTASCT1)
   alanine [extracellular] + Na+ [extracellular] + trans-4-hydroxy-L-proline [cytosol] => alanine [cytosol] + Na+ [cytosol] + trans-4-hydroxy-L-proline [extracellular]
   Genes: slc1a4
   Evidence: PMID 14502423, 17475673

1203. Transport of L-Oh-Proline by the Apical Imino Amino Acid Transporters in Kidney And Intestine (4OHPROIMINOtc)
   chloride [extracellular] + 2 Na+ [extracellular] + trans-4-hydroxy-L-proline [extracellular] => chloride [cytosol] + 2 Na+ [cytosol] + trans-4-hydroxy-L-proline [cytosol]
   Genes: cltrn and LOC105019183
   Evidence: PMID 19657969, 15632147, 18195088, 18400692, 19184091

1204. Transport of Trans-4-Hydroxy-L-Proline (4HPRO_LTte)
   trans-4-hydroxy-L-proline [extracellular] <=> trans-4-hydroxy-L-proline [mitochondria]

1205. Alanine Transport by B0At3 (ALAB0AT3tc)
   alanine [extracellular] + chloride [extracellular] + Na+ [extracellular] => alanine [cytosol] + chloride [cytosol] + Na+ [cytosol]
   Genes: (LOC105018833 or slc6a18) and cltrn

1206. HMR_9601
   beta-alanine [extracellular] + chloride [extracellular] + 2 Na+ [extracellular] => beta-alanine [cytosol] + chloride [cytosol] + 2 Na+ [cytosol]
   Genes: slc6a9 or slc6a6a or slc6a6b

1207. HMR_7736
   ATP [cytosol] + 3 beta-alanine [cytosol] + H2O [cytosol] => ADP [cytosol] + 3 beta-alanine [extracellular] + H+ [cytosol] + Pi [cytosol]
   Genes: ENSELUG00000013889 or slc32a1

1208. HMR_4952
   beta-alanine [extracellular] => beta-alanine [cytosol]
   Evidence: PMID 10721894, 11787643, 12269802, 12504794, 16955229, 17401668, 18599538, 3132542, 487087, 551321, 6418146, 7731061, 8010975, 8382624, 8654117, 8899554, 911815, 917262

1209. HMR_4953
   beta-alanine [cytosol] <=> beta-alanine [mitochondria]
   Evidence: PMID 10721894, 11787643, 12269802, 12504794, 16955229, 17401668, 18599538, 3132542, 487087, 551321, 6418146, 7731061, 8010975, 8382624, 8654117, 8899554, 911815, 917262

1210. B-Alanine Secretion via Secretory Vesicle (ATP Driven) (BALAVECSEC), EC 2.3.1.65
   ATP [cytosol] + beta-alanine [cytosol] + H2O [cytosol] => ADP [cytosol] + beta-alanine [extracellular] + H+ [cytosol] + Pi [cytosol]
   Genes: ENSELUG00000013889 or slc32a1
   Evidence: PMID 12750892, 15383652

1211. HMR 9602 (HMR_9602)
   beta-alanine [extracellular] + 2 chloride [extracellular] + 3 Na+ [extracellular] => beta-alanine [cytosol] + 2 chloride [cytosol] + 3 Na+ [cytosol]
   Genes: LOC105020363

1212. Transport of Beta Alanine by Pat1 in Renal And Intestinal Cells (BALAPAT1tc)
   beta-alanine [extracellular] + H+ [extracellular] => beta-alanine [cytosol] + H+ [cytosol]
   Genes: slc36a1
   Evidence: PMID 17123464, 18400692, 15345686, 18195088

1213. HMR 9603 (HMR_9603)
   betaine [extracellular] + 2 chloride [extracellular] + 3 Na+ [extracellular] => betaine [cytosol] + 2 chloride [cytosol] + 3 Na+ [cytosol]
   Genes: LOC105020363

1214. HMR 9613 (HMR_9613)
   4-aminobutyrate [extracellular] + chloride [extracellular] + 2 Na+ [extracellular] => 4-aminobutyrate [cytosol] + chloride [cytosol] + 2 Na+ [cytosol]
   Genes: slc6a13 or LOC105020258 or slc6a11b or slc6a1b or LOC105029134

1215. HMR 9620 (HMR_9620)
   chloride [extracellular] + choline [extracellular] + Na+ [extracellular] => chloride [cytosol] + choline [cytosol] + Na+ [cytosol]
   Genes: LOC105016389 or LOC105007616

1216. HMR_4954
   choline [cytosol] <=> choline [extracellular]
   Genes: si:dkey-119m7.4 or slc44a5a or si:dkey-166k12.1 or oatx or slc44a4 or LOC105018861 or LOC105013444 or slc44a5b or LOC105022870 or slc22a4 or LOC105017706 or slc44a1b or slc44a2
   Evidence: PMID 16636297, 18632827, 8707261

1217. HMR_7734
   choline [extracellular] + Na+ [extracellular] => choline [cytosol] + Na+ [cytosol]
   Genes: LOC105016389 or LOC105007616

1218. HMR_8657
   choline [cytosol] <=> choline [mitochondria]

1219. HMR_8361
   choline [cytosol] <=> choline [nucleus]

1220. HMR_8524
   choline [cytosol] <=> choline [Golgi apparatus]

1221. HMR_8526
   choline [cytosol] <=> choline [endoplasmic reticulum]

1222. Chloride Transport via Hydroxide Antiport (2:1) (CLOHtex2), EC 2.7.3.2
   2 chloride [extracellular] + H2O [cytosol] => 2 chloride [cytosol] + H2O [extracellular]
   Genes: slc26a6.2 or LOC105013874 or LOC105013877 or LOC105013875 or slc26a6l1
   Evidence: PMID 12759755

1223. Neurotransmitter:Sodium Symporter (Nss) Tcdb:2.A.22.3.3 (r1540), EC 2.3.1.86
   chloride [extracellular] + Na+ [extracellular] + taurine [extracellular] => chloride [cytosol] + Na+ [cytosol] + taurine [cytosol]
   Genes: slc6a6a or slc6a6b
   Evidence: PMID 12719981

1224. HMR_4986
   taurine [cytosol] <=> taurine [peroxisome]
   Genes: slc6a6a or slc6a6b

1225. HMR_5452
   Na+ [cytosol] + taurine [cytosol] <=> Na+ [peroxisome] + taurine [peroxisome]
   Genes: slc6a6a or slc6a6b

1226. Secretion of Taurine (TAURCHAe)
   taurine [cytosol] => taurine [extracellular]
   Evidence: PMID 14992263

1227. HMR_5451
   2 Na+ [extracellular] + taurine [extracellular] => 2 Na+ [cytosol] + taurine [cytosol]
   Genes: slc6a6a or slc6a6b

1228. Transport of Taurine by Pat1 (TAUPAT1c)
   H+ [extracellular] + taurine [extracellular] => H+ [cytosol] + taurine [cytosol]
   Genes: slc36a1
   Evidence: PMID 19074966, 18195088, 18400692, 15345686, 17123464

1229. Transport of Guanidinoacetic Acid (GUDACtr)
   chloride [extracellular] + 2 Na+ [extracellular] + guanidinoacetate [extracellular] => chloride [cytosol] + guanidinoacetate [cytosol] + 2 Na+ [cytosol]

1230. Transport of Guanidinoacetic Acid (GUDACtr2)
   guanidinoacetate [extracellular] <=> guanidinoacetate [cytosol]

1231. Transport of L-Cysteate, Diffusion (LCYSTtm)
   L-cysteate [cytosol] => L-cysteate [mitochondria]

1232. Indoxyl Sulfate Transport into the Kidney via Oat1 (Slc22A6) (INDSt)
   AKG [cytosol] + Indoxyl Sulfate [extracellular] => AKG [extracellular] + Indoxyl Sulfate [cytosol]
   Genes: si:dkey-119m7.4 or si:dkey-166k12.1 or oatx or slc22a4
   Evidence: PMID 21476605, 21343587, 21303967

1233. Transport of 2-Hydroxy-Glutarate, Extracellular, Antiport (2HYDOGOAT3t)
   AKG [extracellular] + 2-Hydroxy-Glutarate [cytosol] <=> AKG [cytosol] + 2-Hydroxy-Glutarate [extracellular]
   Genes: slc22a6l

1234. Transport of Glutarate, Extracellular, Antiport (GLUTAROAT3t)
   AKG [extracellular] + Glutarate [cytosol] <=> AKG [cytosol] + Glutarate [extracellular]
   Genes: slc22a6l

1235. Transport by Oat1/Oat3 into Extracellular Space (CE1918te)
   AKG [cytosol] + 5-hydroxytryptophol [extracellular] <=> 5-hydroxytryptophol [cytosol] + AKG [extracellular]
   Genes: si:dkey-119m7.4 or si:dkey-166k12.1 or oatx or slc22a4 or slc22a6l
   Evidence: PMID 14737013

1236. HMR_4977
   acetoacetate [cytosol] + H+ [cytosol] => acetoacetate [mitochondria] + H+ [mitochondria]
   Genes: LOC105028950 or slc16a1a
   Evidence: PMID 12739169, 18305372

1237. Acetoacetate Intracellular Transport Unknown Mechanism (ACACtx), EC 2.3.1.16
   acetoacetate [cytosol] <=> acetoacetate [peroxisome]

1238. HMR_5016
   (R)-3-hydroxybutanoate [cytosol] + H+ [cytosol] => (R)-3-hydroxybutanoate [mitochondria] + H+ [mitochondria]
   Genes: LOC105028950 or slc16a1a
   Evidence: PMID 12739169, 18305372

1239. HMR_5015
   (R)-3-hydroxybutanoate [mitochondria] + H+ [inner mitochondria] => (R)-3-hydroxybutanoate [cytosol] + H+ [mitochondria]

1240. HMR_8075
   2-hydroxybutyrate [extracellular] + H+ [extracellular] => 2-hydroxybutyrate [cytosol] + H+ [cytosol]
   Genes: LOC105020234 or slc16a3a or slc16a3b or LOC105028950 or slc16a1a

1241. HMR_4738
   2-aminoadipate 6-semialdehyde [cytosol] + L-2-aminoadipate [mitochondria] <=> 2-aminoadipate 6-semialdehyde [mitochondria] + L-2-aminoadipate [cytosol]

1242. Transport of L-2-Aminoadipate (L2AADPtr)
   L-2-aminoadipate [extracellular] <=> L-2-aminoadipate [cytosol]

1243. HMR_5442
   ATP [cytosol] + GSH [cytosol] + H2O [cytosol] => ADP [cytosol] + GSH [extracellular] + H+ [cytosol] + Pi [cytosol]
   Genes: abcc5

1244. HMR_9014
   GSH [cytosol] => GSH [peroxisome]

1245. HMR_1035
   GSH [cytosol] <=> GSH [endoplasmic reticulum]

1246. Utilized Transport (r1493), EC 1.8.1.9
   GSH [cytosol] => GSH [extracellular]
   Evidence: PMID 15845416

1247. HMR_6243
   serotonin [cytosol] <=> serotonin [extracellular]
   Genes: si:dkey-119m7.4 or si:dkey-166k12.1 or oatx or slc29a4a or slc22a4 or LOC105017706
   Evidence: PMID 12883891

1248. HMR_6244
   2 K+ [cytosol] + 2 Na+ [extracellular] + serotonin [extracellular] => 2 K+ [extracellular] + 2 Na+ [cytosol] + serotonin [cytosol]
   Genes: slc6a4a

1249. Serotonin Transport by Ent4 (SRTNENT4tc)
   H+ [extracellular] + serotonin [extracellular] <=> H+ [cytosol] + serotonin [cytosol]
   Genes: slc29a4a

1250. HMR 9612 (HMR_9612)
   Na+ [extracellular] + serotonin [extracellular] => Na+ [cytosol] + serotonin [cytosol]

1251. HMR_6241
   noradrenaline [cytosol] <=> noradrenaline [extracellular]
   Genes: si:dkey-119m7.4 or si:dkey-166k12.1 or oatx or slc29a4a or slc22a4 or LOC105017706
   Evidence: PMID 12883891

1252. HMR_6242
   2 Na+ [extracellular] + noradrenaline [extracellular] => 2 Na+ [cytosol] + noradrenaline [cytosol]
   Genes: slc6a3 or slc6a2

1253. HMR_7637
   2 ATP [cytosol] + 2 H2O [cytosol] + 3 noradrenaline [cytosol] => 2 ADP [cytosol] + 2 H+ [cytosol] + 3 noradrenaline [extracellular] + 2 Pi [cytosol]
   Genes: LOC105014047 or slc18a2

1254. HMR 9615 (HMR_9615)
   Na+ [extracellular] + noradrenaline [extracellular] => Na+ [cytosol] + noradrenaline [cytosol]
   Genes: slc6a3 or slc6a2

1255. Secretion of Noradrenaline  via Secretory Vesicle (ATP Driven) (NRPPHRVESSEC), EC 2.7.7.18
   ATP [cytosol] + H2O [cytosol] + noradrenaline [cytosol] => ADP [cytosol] + H+ [cytosol] + noradrenaline [extracellular] + Pi [cytosol]
   Genes: LOC105014047 or slc18a2
   Evidence: PMID 12827358, 15383652

1256. HMR_1861
   2 ATP [peroxisome] + 2 H2O [peroxisome] + taurochenodeoxycholate [peroxisome] => 2 ADP [peroxisome] + 2 H+ [peroxisome] + 2 Pi [peroxisome] + taurochenodeoxycholate [extracellular]
   Evidence: PMID 15297262, 17416343

1257. Bile Acid Intracellular Transport (TDCHOLAte), EC 4.2.1.17
   taurochenodeoxycholate [extracellular] <=> taurochenodeoxycholate [cytosol]

1258. Bile Acid Intracellular Transport (TDCHOLAtx)
   taurochenodeoxycholate [peroxisome] <=> taurochenodeoxycholate [cytosol]

1259. HMR_4271, EC 1.6.1.1, 1.6.1.2
   NADH [mitochondria] + NADP+ [mitochondria] + H+ [inner mitochondria] => H+ [mitochondria] + NAD+ [mitochondria] + NADPH [mitochondria]
   Genes: nnt
   Evidence: PMID 10216162, 12223207

1260. HMR_9585
   H+ [cytosol] + quinidine [extracellular] => H+ [extracellular] + quinidine [cytosol]
   Genes: slc67a1

1261. HMR_9586
   Mg2+ [extracellular] => Mg2+ [cytosol]
   Genes: slc41a2b or slc41a2a or slc41a1

1262. HMR_0004
   1-acylglycerol-chylomicron pool [extracellular] => 1-acylglycerol-chylomicron pool [cytosol]

1263. HMR 0015 (HMR_0015)
   NEFA blood pool in => 0.0048 (10Z)-heptadecenoic acid + 0.0016 (11Z,14Z)-eicosadienoic acid + 0.0016 (11Z,14Z,17Z)-eicosatrienoic acid + 0.0001 (13Z)-eicosenoic acid + 0.0001 (13Z)-octadecenoic acid + 0.0001 (13Z,16Z)-docosadienoic acid + 0.0001 (4Z,7Z,10Z,13Z,16Z)-DPA + 0.0001 (6Z,9Z)-octadecadienoic acid + 0.0001 (6Z,9Z,12Z,15Z,18Z)-TPA + 0.0001 (6Z,9Z,12Z,15Z,18Z,21Z)-THA + 0.0001 (7Z)-octadecenoic acid + 0.0001 (7Z)-tetradecenoic acid + 0.0001 (9E)-tetradecenoic acid + 0.0001 (9Z,12Z,15Z,18Z)-TTA + 0.0001 (9Z,12Z,15Z,18Z,21Z)-TPA + 0.0001 10,13,16,19-docosatetraenoic acid + 0.0001 10,13,16-docosatriynoic acid + 0.0001 12,15,18,21-tetracosatetraenoic acid + 0.0001 13,16,19-docosatrienoic acid + 0.0001 7-palmitoleic acid + 0.0001 8,11-eicosadienoic acid + 0.0001 9-eicosenoic acid + 0.0001 9-heptadecylenic acid + 0.0017 adrenic acid + 0.0137 arachidonate + 0.0007 behenic acid + 0.0005 cerotic acid + 0.0001 cis-cetoleic acid + 0.0002 cis-erucic acid + 0.0001 cis-gondoic acid + 0.0001 cis-vaccenic acid + 0.0046 DHA + 0.0025 dihomo-gamma-linolenate + 0.0019 DPA + 0.0011 eicosanoate + 0.0001 elaidate + 0.002 EPA + 0.0048 gamma-linolenate + 0.0001 henicosanoic acid + 0.0034 lauric acid + 0.0012 lignocerate + 0.071 linoleate + 0.0005 linolenate + 0.0056 margaric acid + 0.0005 mead acid + 0.0283 myristic acid + 0.0003 nervonic acid + 0.0001 nonadecylic acid + 0.3746 oleate + 0.0001 omega-3-arachidonic acid + 0.2949 palmitate + 0.0686 palmitolate + 0.003 pentadecylic acid + 0.0001 physeteric acid + 0.1031 stearate + 0.0001 stearidonic acid + 0.0002 tricosanoic acid + 0.0001 tridecylic acid + 0.0001 ximenic acid  (extracellular)

1264. HMR 0240 (HMR_0240)
   (10Z)-heptadecenoic acid [extracellular] => (10Z)-heptadecenoic acid [cytosol]
   Genes: ENSELUG00000000357 or cd36 or fabp4a or LOC105019354 or slc27a4 or LOC105012571 or LOC105031603 or ENSELUG00000015200 or fabp1a or LOC105024022 or slc27a6 or fabp10a or fabp7b or slc27a1a or ENSELUG00000027431 or fabp4b or rbp5 or fabp3 or ENSELUG00000032130

1265. HMR 0243 (HMR_0243)
   (10Z)-heptadecenoic acid [cytosol] + ATP [cytosol] + H2O [cytosol] => (10Z)-heptadecenoic acid [extracellular] + ADP [cytosol] + H+ [cytosol] + Pi [cytosol]
   Genes: LOC105021086 or abca1b

1266. HMR 0428 (HMR_0428)
   (11Z,14Z)-eicosadienoic acid [extracellular] => (11Z,14Z)-eicosadienoic acid [cytosol]
   Genes: ENSELUG00000000357 or cd36 or fabp4a or LOC105019354 or slc27a4 or LOC105012571 or LOC105031603 or ENSELUG00000015200 or fabp1a or LOC105024022 or slc27a6 or fabp10a or fabp7b or slc27a1a or ENSELUG00000027431 or fabp4b or rbp5 or fabp3 or ENSELUG00000032130

1267. HMR 0431 (HMR_0431)
   (11Z,14Z)-eicosadienoic acid [cytosol] + ATP [cytosol] + H2O [cytosol] => (11Z,14Z)-eicosadienoic acid [extracellular] + ADP [cytosol] + H+ [cytosol] + Pi [cytosol]
   Genes: LOC105021086 or abca1b

1268. HMR 0380 (HMR_0380)
   (11Z,14Z,17Z)-eicosatrienoic acid [extracellular] => (11Z,14Z,17Z)-eicosatrienoic acid [cytosol]
   Genes: ENSELUG00000000357 or cd36 or fabp4a or LOC105019354 or slc27a4 or LOC105012571 or LOC105031603 or ENSELUG00000015200 or fabp1a or LOC105024022 or slc27a6 or fabp10a or fabp7b or slc27a1a or ENSELUG00000027431 or fabp4b or rbp5 or fabp3 or ENSELUG00000032130

1269. HMR 0383 (HMR_0383)
   (11Z,14Z,17Z)-eicosatrienoic acid [cytosol] + ATP [cytosol] + H2O [cytosol] => (11Z,14Z,17Z)-eicosatrienoic acid [extracellular] + ADP [cytosol] + H+ [cytosol] + Pi [cytosol]
   Genes: LOC105021086 or abca1b

1270. HMR 0288 (HMR_0288)
   (13Z)-eicosenoic acid [extracellular] => (13Z)-eicosenoic acid [cytosol]
   Genes: ENSELUG00000000357 or cd36 or fabp4a or LOC105019354 or slc27a4 or LOC105012571 or LOC105031603 or ENSELUG00000015200 or fabp1a or LOC105024022 or slc27a6 or fabp10a or fabp7b or slc27a1a or ENSELUG00000027431 or fabp4b or rbp5 or fabp3 or ENSELUG00000032130

1271. HMR 0291 (HMR_0291)
   (13Z)-eicosenoic acid [cytosol] + ATP [cytosol] + H2O [cytosol] => (13Z)-eicosenoic acid [extracellular] + ADP [cytosol] + H+ [cytosol] + Pi [cytosol]
   Genes: LOC105021086 or abca1b

1272. HMR 0254 (HMR_0254)
   (13Z)-octadecenoic acid [extracellular] => (13Z)-octadecenoic acid [cytosol]
   Genes: ENSELUG00000000357 or cd36 or fabp4a or LOC105019354 or slc27a4 or LOC105012571 or LOC105031603 or ENSELUG00000015200 or fabp1a or LOC105024022 or slc27a6 or fabp10a or fabp7b or slc27a1a or ENSELUG00000027431 or fabp4b or rbp5 or fabp3 or ENSELUG00000032130

1273. HMR 0257 (HMR_0257)
   (13Z)-octadecenoic acid [cytosol] + ATP [cytosol] + H2O [cytosol] => (13Z)-octadecenoic acid [extracellular] + ADP [cytosol] + H+ [cytosol] + Pi [cytosol]
   Genes: LOC105021086 or abca1b

1274. HMR 0432 (HMR_0432)
   (13Z,16Z)-docosadienoic acid [extracellular] => (13Z,16Z)-docosadienoic acid [cytosol]
   Genes: ENSELUG00000000357 or cd36 or fabp4a or LOC105019354 or slc27a4 or LOC105012571 or LOC105031603 or ENSELUG00000015200 or fabp1a or LOC105024022 or slc27a6 or fabp10a or fabp7b or slc27a1a or ENSELUG00000027431 or fabp4b or rbp5 or fabp3 or ENSELUG00000032130

1275. HMR 0435 (HMR_0435)
   (13Z,16Z)-docosadienoic acid [cytosol] + ATP [cytosol] + H2O [cytosol] => (13Z,16Z)-docosadienoic acid [extracellular] + ADP [cytosol] + H+ [cytosol] + Pi [cytosol]
   Genes: LOC105021086 or abca1b

1276. HMR_0424
   (4Z,7Z,10Z,13Z,16Z)-DPA [extracellular] => (4Z,7Z,10Z,13Z,16Z)-DPA [cytosol]
   Genes: ENSELUG00000000357 or cd36 or fabp4a or LOC105019354 or slc27a4 or LOC105012571 or LOC105031603 or ENSELUG00000015200 or fabp1a or LOC105024022 or slc27a6 or fabp10a or fabp7b or slc27a1a or ENSELUG00000027431 or fabp4b or rbp5 or fabp3 or ENSELUG00000032130